Protoporphyrin-IX biosynthesis in Cricetibacter osteomyelitidis

Class: Porphyrin-containing compound metabolism. Proteins placed by automatic annotation (unreviewed entries).

Sub-pathway: 5-aminolevulinate from L-glutamyl-tRNA(Glu)
Step 1 of 2: glutamyl-tRNA reductase (EC 1.2.1.70). Genes: hemA (EDC44_11432, A0A4R2SWD8)
  (S)-4-amino-5-oxopentanoate + tRNA(Glu) + NADP(+) = L-glutamyl-tRNA(Glu) + NADPH + H(+) [RHEA:12344]
Step 2 of 2: glutamate-1-semialdehyde 2,1-aminomutase (EC 5.4.3.8). Genes: hemL (EDC44_14213, A0A4R2SPS6)
  (S)-4-amino-5-oxopentanoate = 5-aminolevulinate [RHEA:14265]

Sub-pathway: coproporphyrinogen-III from 5-aminolevulinate
Step 1 of 4: porphobilinogen synthase (EC 4.2.1.24). Genes: EDC44_11037 (A0A4R2T221)
  2 5-aminolevulinate = porphobilinogen + 2 H2O + H(+) [RHEA:24064]
Step 2 of 4: hydroxymethylbilane synthase (EC 2.5.1.61). Genes: hemC (EDC44_10332, A0A4R2T4A1)
  4 porphobilinogen + H2O = hydroxymethylbilane + 4 NH4(+) [RHEA:13185]
Step 3 of 4: uroporphyrinogen-III synthase (EC 4.2.1.75). Genes: EDC44_10333 (A0A4R2T5Z7)
  hydroxymethylbilane = uroporphyrinogen III + H2O [RHEA:18965]
Step 4 of 4: uroporphyrinogen decarboxylase (EC 4.1.1.37). Genes: hemE (EDC44_10578, A0A4R2T092)
  uroporphyrinogen III + 4 H(+) = coproporphyrinogen III + 4 CO2 [RHEA:19865]

Sub-pathway: protoporphyrinogen-IX from coproporphyrinogen-III (AdoMet route)
Step 1 of 1: coproporphyrinogen dehydrogenase (EC 1.3.98.3). Genes: EDC44_11931 (A0A4V2T1F1)
  coproporphyrinogen III + 2 S-adenosyl-L-methionine = protoporphyrinogen IX + 2 5'-deoxyadenosine + 2 L-methionine + 2 CO2 [RHEA:15425]

Sub-pathway: protoporphyrin-IX from protoporphyrinogen-IX
Step 1 of 1: protoporphyrinogen IX dehydrogenase (quinone) (EC 1.3.5.3). Genes: hemG (EDC44_1482, A0A4R2SL61)
  protoporphyrinogen IX + 3 a quinone = protoporphyrin IX + 3 a quinol [RHEA:65032]
  protoporphyrinogen IX + 3 a menaquinone = protoporphyrin IX + 3 a menaquinol [RHEA:27409]
  protoporphyrinogen IX + 3 a ubiquinone = protoporphyrin IX + 3 a ubiquinol [RHEA:63936]
